# Mismatch repair - Mycoplasmopsis agalactiae PG2
KEGG pathway maa03430
Organism: Mycoplasmopsis agalactiae PG2 (Prokaryotes > Bacteria > Mycoplasmatota > Mycoplasmopsis)
The steps and any description are KEGG's general ones. This genome's genes are matched to them by orthology.
Class: Genetic Information Processing > Replication and repair

DNA mismatch repair (MMR) is a highly conserved biological pathway that plays a key role in maintaining genomic stability. MMR corrects DNA mismatches generated during DNA replication, thereby preventing mutations from becoming permanent in dividing cells. MMR also suppresses homologous recombination and was recently shown to play a role in DNA damage signaling. Defects in MMR are associated with genome-wide instability, predisposition to certain types of cancer including HNPCC, resistance to certain chemotherapeutic agents, and abnormalities in meiosis and sterility in mammalian systems. The Escherichia coli MMR pathway has been extensively studied and is well characterized. In E. coli, the mismatch-activated MutS-MutL-ATP complex licenses MutH to incise the nearest unmethylated GATC sequence. UvrD and an exonuclease generate a gap. This gap is filled by pol III and DNA ligase. The GATC sites are then methylated by Dam. Several human MMR proteins have been identified based on their homology to E. coli MMR proteins. These include human homologs of MutS and MutL. Although E. coli MutS and MutL proteins are homodimers, human MutS and MutL homologs are heterodimers. The role of hemimethylated dGATC sites as a signal for strand discrimination is not conserved from E. coli to human. Human MMR is presumed to be nick-directed in vivo, and is thought to discriminate daughter and template strands using a strand-specific nick.

## Genes
  pcrA (MAG2990): ATP dependent helicase [K03657; EC 5.6.2.4]
  ssb (MAG2770): Single stranded DNA binding protein [K03111]
  ssb (MAG3670): Single strand binding protein(Helix destabilizing protein) [K03111]
  dnaE (MAG1660): DNA polymerase III, alpha subunit [K02337; EC 2.7.7.7]
  polC (MAG0650): DNA polymerase III alpha subunit [K03763; EC 2.7.7.7]
  dnaN (MAG0020): DNA polymerase III, beta chain [K02338; EC 2.7.7.7]
  dnaX (MAG6870): DNA polymerase III subunit gamma and TAU [K02343; EC 2.7.7.7]
  MAG4540: Conserved hypothetical protein [K02340; EC 2.7.7.7]
  dnaH (MAG6840): DNA polymerase III subunit [K02341; EC 2.7.7.7]
  ligA (MAG2820): DNA ligase [K01972; EC 6.5.1.2]
  MAG2550: Pseudogene of Adenine specific DNAmethyltransferase (N terminal part) [K06223; EC 2.1.1.72]
